Inorganic Ion Transport and Metabolism in Jannaschia rubra CECT 5088
Subsystem of EMBL GEMs Jannaschia rubra CECT 5088, a genome-scale metabolic model of Jannaschia rubra CECT 5088. It holds 38 reactions and 30 genes.
The model file names no subsystems; reactions are grouped by the subsystem or pathway that their identifiers have in BiGG, VMH, KEGG or MetaCyc, so a group may be only a fragment of its pathway.

reaction | equation | compartment | EC | gene rule | PMID
CAt6pp: Calcium / sodium antiporter (1:1) | Calcium [cytosol] + Sodium [periplasm] ⇌ Sodium [cytosol] + Calcium [periplasm] | several | - | WP_055683030.1 | -
CLt3_2pp: Chloride transport out via proton antiport (2:1) (periplasm) | H+ [cytosol] + 2 Chloride [periplasm] → 2 Chloride [cytosol] + H+ [periplasm] | several | - | - | -
FDMO2: FMNH2-dependent monooxygenase (methanesulfonate) | Reduced FMN + Methanesulfonate + O2 → Formaldehyde + FMN + H+ + H2O + Sulfite | cytosol | 1.14.14.5 | - | -
FDMO3: FMNH2-dependent monooxygenase (ethanesulfonate) | Ethanesulfonate + Reduced FMN + O2 → Acetaldehyde + FMN + H+ + H2O + Sulfite | cytosol | - | - | -
FDMO4: FMNH2-dependent monooxygenase (butanesulfonate) | Butanesulfonate + Reduced FMN + O2 → Butanal + FMN + H+ + H2O + Sulfite | cytosol | 1.14.14.5 | - | -
FE2abcpp: Iron (II) transport via ABC system (periplasm) | ATP [cytosol] + H2O [cytosol] + Fe2+ [periplasm] → ADP [cytosol] + Fe2+ [cytosol] + H+ [cytosol] + Phosphate [cytosol] | several | - | WP_082430025.1 | -
FE2tpp: Iron (+2) transport in via permease (no H+) | Fe2+ [periplasm] → Fe2+ [cytosol] | several | - | WP_055683871.1 or WP_055683906.1 | -
FE3abcpp: Iron (III) transport via ABC system (periplasm to cytoplasm) | ATP [cytosol] + H2O [cytosol] + Fe3+ [periplasm] → ADP [cytosol] + Fe3+ [cytosol] + H+ [cytosol] + Phosphate [cytosol] | several | 3.6.3.30 | WP_055681522.1 and WP_055683516.1 and WP_055683529.1 | -
FEENTERabcpp: Fe-enterobactin transport via ABC system (periplasm) | ATP [cytosol] + H2O [cytosol] + Fe-enterobactin [periplasm] → ADP [cytosol] + Fe-enterobactin [cytosol] + H+ [cytosol] + Phosphate [cytosol] | several | 3.6.3.34 | - | -
FEENTERR2: Fe-enterobactin reduction (Fe(III)-unloading) | 2 Fe-enterobactin + Reduced FMN → 2 Enterochelin + 2 Fe2+ + FMN + 2 H+ | cytosol | - | - | -
FEENTERtex: Enterochelin transport (secretion periplasm) | Enterochelin [periplasm] + H+ [periplasm] → H+ [cytosol] + Enterochelin [extracellular space] | several | - | WP_074962760.1 | -
MG2uabcpp: Magnesium (Mg+2) ABC transporter (ubtake, periplasm) | ATP [cytosol] + H2O [cytosol] + Magnesium [periplasm] → ADP [cytosol] + H+ [cytosol] + Magnesium [cytosol] + Phosphate [cytosol] | several | 3.6.3.2 | WP_082430019.1 | -
MOBDabcpp: Molybdate transport via ABC system (periplasm) | ATP [cytosol] + H2O [cytosol] + Molybdate [periplasm] → ADP [cytosol] + H+ [cytosol] + Molybdate [cytosol] + Phosphate [cytosol] | several | 3.6.3.29 | WP_055682782.1 and WP_055682783.1 and WP_055683320.1 | -
NAt3_2pp: Sodium proton antiporter (H:NA is 2) (periplasm) | Sodium [cytosol] + 2 H+ [periplasm] → 2 H+ [cytosol] + Sodium [periplasm] | several | - | WP_055682488.1 | -
NAt3pp: Sodium transport out via proton antiport (cytoplasm to periplasm) | Sodium [cytosol] + H+ [periplasm] → H+ [cytosol] + Sodium [periplasm] | several | - | WP_055681232.1 or WP_055683537.1 | -
NH4tpp: Ammonia reversible transport (periplasm) | Ammonium [periplasm] ⇌ Ammonium [cytosol] | several | - | none (spontaneous) | -
NI2t3pp: Nickle (Ni+2) transport out via proton antiport (periplasm) | Nickel [cytosol] + H+ [periplasm] → H+ [cytosol] + Nickel [periplasm] | several | - | WP_055680825.1 | -
SALCHS4FEabcpp: Salmochelin S4 Fe III transport via ABC system periplasm | ATP [cytosol] + H2O [cytosol] + Salmochelin-S4-Fe-III [periplasm] → ADP [cytosol] + H+ [cytosol] + Phosphate [cytosol] + Salmochelin-S4-Fe-III [cytosol] | several | - | - | -
SALCHS4FER2: Salmochelin S4 Fe III reduction Fe III unloading | Reduced FMN + 2 Salmochelin-S4-Fe-III → 2 Fe2+ + FMN + 2 H+ + 2 Salmochelin-S4 | cytosol | - | - | -
SALCHS4tex: Salmochelin S4 transport secretion periplasm | H+ [periplasm] + Salmochelin-S4 [periplasm] → H+ [cytosol] + Salmochelin-S4 [extracellular space] | several | - | - | -
SULabcpp: Sulfate transport via ABC system (periplasm) | ATP [cytosol] + H2O [cytosol] + Sulfate [periplasm] → ADP [cytosol] + H+ [cytosol] + Phosphate [cytosol] + Sulfate [cytosol] | several | 3.6.3.25 | WP_055682782.1 and WP_055682783.1 and WP_055683320.1 | -
CD2t3pp: Cadmium (Cd+2) transport out via proton antiport (periplasm) | Cadmium [cytosol] + H+ [periplasm] → H+ [cytosol] + Cadmium [periplasm] | several | - | WP_055680825.1 | -
CD2tpp: Cadmium (+2) transport in via permease (no H+) | Cadmium [periplasm] → Cadmium [cytosol] | several | - | WP_055683871.1 or WP_055683906.1 | -
COBALT2abcpp: Cobalt (Co+2) ABC transporter (periplasm) | ATP [cytosol] + Co2+ [cytosol] + H2O [cytosol] → ADP [cytosol] + H+ [cytosol] + Phosphate [cytosol] + Co2+ [periplasm] | several | - | WP_055683784.1 | -
COBALT2tpp: Cobalt transport in via permease (no H+) | Co2+ [periplasm] → Co2+ [cytosol] | several | - | WP_055683871.1 or WP_055683906.1 | -
COBALT2t3pp: Cobalt (Co+2) transport out via proton antiport (periplasm) | Co2+ [cytosol] + H+ [periplasm] → H+ [cytosol] + Co2+ [periplasm] | several | - | WP_055680825.1 | -
CU2abcpp: Copper (Cu+2) ABC transporter (periplasm) | ATP [cytosol] + Cu2+ [cytosol] + H2O [cytosol] → ADP [cytosol] + H+ [cytosol] + Phosphate [cytosol] + Cu2+ [periplasm] | several | 3.6.3.4 | WP_055680905.1 | -
CU2tpp: Copper transport in via permease (no H+) | Cu2+ [periplasm] → Cu2+ [cytosol] | several | - | WP_055683871.1 or WP_055683906.1 | -
Kt2pp: Potassium transport in via proton symport (periplasm) | H+ [periplasm] + Potassium [periplasm] → H+ [cytosol] + Potassium [cytosol] | several | - | WP_055683478.1 or (WP_055681804.1 and WP_055683478.1) | -
Kt3pp: Potassium transport out via proton antiport (periplasm) | Potassium [cytosol] + H+ [periplasm] → H+ [cytosol] + Potassium [periplasm] | several | - | WP_055681232.1 or WP_055683237.1 | -
MN2t3pp: Manganese (Mn+2) transport out via proton antiport (periplasm) | Mn2+ [cytosol] + H+ [periplasm] → H+ [cytosol] + Mn2+ [periplasm] | several | - | WP_055680825.1 | -
MN2tpp: Manganese transport in via permease (no H+) | Mn2+ [periplasm] → Mn2+ [cytosol] | several | - | WP_055683871.1 or WP_055683906.1 | -
MNabc_1: Manganese Mn2 transport via ABC system periplasm | ATP [cytosol] + H2O [cytosol] + Mn2+ [periplasm] → ADP [cytosol] + H+ [cytosol] + Mn2+ [cytosol] + Phosphate [cytosol] | several | 3.6.3.35 | WP_055682329.1 and WP_055682330.1 and WP_055682331.1 and WP_055682332.1 | -
NO2t2rpp: Nitrite transport in via proton symport, reversible (periplasm) | H+ [periplasm] + Nitrite [periplasm] ⇌ H+ [cytosol] + Nitrite [cytosol] | several | - | WP_082429751.1 | -
NO3t7pp: Nitrate transport in via nitrite antiport (periplasm) | Nitrite [cytosol] + Nitrate [periplasm] → Nitrate [cytosol] + Nitrite [periplasm] | several | - | WP_055683709.1 | -
ZN2t3pp: Zinc (Zn+2) transport out via proton antiport (periplasm) | Zinc [cytosol] + H+ [periplasm] → H+ [cytosol] + Zinc [periplasm] | several | - | WP_055680825.1 | -
ZN2tpp: Zinc transport in via permease (no H+) | Zinc [periplasm] → Zinc [cytosol] | several | - | WP_055683871.1 or WP_055683906.1 | -
ZNabcpp: Zinc (Zn+2) transport via ABC system (periplasm) | ATP [cytosol] + H2O [cytosol] + Zinc [periplasm] → ADP [cytosol] + H+ [cytosol] + Phosphate [cytosol] + Zinc [cytosol] | several | 3.6.3.5 | WP_055682852.1 and WP_055682854.1 and WP_055683328.1 | -

Genes: WP_055683030.1, WP_055680825.1, WP_055683871.1, WP_055683906.1, WP_055683784.1, WP_055680905.1, WP_082430025.1, WP_055681522.1, WP_055683516.1, WP_055683529.1, WP_074962760.1, WP_055683478.1, WP_055681804.1, WP_055681232.1, WP_055683237.1, WP_082430019.1, WP_055682329.1, WP_055682330.1, WP_055682331.1, WP_055682332.1, WP_055682782.1, WP_055682783.1, WP_055683320.1, WP_055682488.1, WP_055683537.1, WP_082429751.1, WP_055683709.1, WP_055682852.1, WP_055682854.1, WP_055683328.1